# Protein biosynthesis > ribosome biogenesis > small ribosomal subunit (SSU) > SSU proteome > component RPS14

Organism: Elaeis guineensis
Source: MapMan bin assignment (PLAZA 5.0)

Genes assigned to this bin (3):
- p5.00_sc00182_p0066
- p5.00_sc00071_p0111
- p5.00_sc00012_p0072

Identifier: 17.1.3.1.15
Parent bin: Protein biosynthesis > ribosome biogenesis > small ribosomal subunit (SSU) > SSU proteome
